Phosphotransferase system (PTS) - Paenibacillus protaetiae
KEGG pathway pprt02060
Organism: Paenibacillus protaetiae (Prokaryotes > Bacteria > Bacilli > Paenibacillus)
The steps and any description are KEGG's general ones. This genome's genes are matched to them by orthology.
Class: Environmental Information Processing > Membrane transport

Interactions and regulation (reference wiring, genes placed by orthology):
  Key: -> activation, -| inhibition, => induced expression, =| repressed expression, --- binding, -+- dissociation, ..> indirect effect, -/- lost interaction, ... state change.
  ptsP -> ET464_04340 [ptsH]/ET464_02960 [ptsH] (phosphorylation)
  ET464_04340 [ptsH]/ET464_02960 [ptsH] -> ET464_02880 [ptsG] (phosphorylation)
  ET464_02880 [ptsG] is linked to D-Glucose 6-phosphate (relation type not given)
  D-Glucose/D-Glucoside is linked to ET464_02880 [ptsG] (relation type not given)

Genes:
  ptsP (ET464_02885): phosphoenolpyruvate--protein phosphotransferase [K08483; EC 2.7.3.9]
  ET464_04340: HPr family phosphocarrier protein [K02784]
  ET464_02960: HPr family phosphocarrier protein [K02784]
  ET464_02880: PTS glucose transporter subunit IIA [K20118; EC 2.7.1.199]
